Wujia chipingensis NSJ-4

Carbohydrate-active enzymes of this genome, by CAZy family (locus or protein name [GenBank protein]).
Taxonomy ID: 2763670
Lineage: cellular organisms; Bacteria; Bacillati; Bacillota; Clostridia; Lachnospirales; Lachnospiraceae; Wujia
Glycoside Hydrolases (GH) in 32 proteins; GlycosylTransferases (GT) in 33 proteins; Carbohydrate Esterases (CE) in 2 proteins; Carbohydrate-Binding Modules (CBM) in 10 proteins

GH1
  H9Q76_00355 [QNL99801.1]
  H9Q76_01830 [QNM00066.1]
GH2
  H9Q76_10880 [QNL99224.1]
GH3
  H9Q76_07965 [QNL98689.1]
  H9Q76_05405 [QNM00712.1]
GH5
  H9Q76_01310 [QNL99979.1]
  H9Q76_07080 [QNL98527.1]
GH9
  H9Q76_07075 [QNL98526.1]
GH13
  H9Q76_10455 [QNL99149.1]
  H9Q76_10160 [QNL99097.1]
GH23
  H9Q76_08975 [QNL98879.1]
GH25
  H9Q76_11715 [QNL99368.1]
  H9Q76_07605 [QNL98623.1]
GH31
  H9Q76_11905 [QNL99401.1]
GH32
  H9Q76_08070 [QNL98710.1]
GH43
  H9Q76_11815 [QNL99385.1]
GH73
  H9Q76_05525 [QNM00733.1]
GH77
  H9Q76_10960 (MalQ) [QNL99239.1]
  H9Q76_00130 (MalQ) [QNL99758.1]
GH94
  H9Q76_00640 [QNL99851.1]
  H9Q76_05950 [QNM00813.1]
  H9Q76_02855 [QNM00247.1]
  H9Q76_06115 [QNM00846.1]
GH161
  H9Q76_02865 [QNM00249.1]
GH190
  H9Q76_08500 [QNL98786.1]
GHnc
  H9Q76_02805 [QNM00238.1]
GT2
  H9Q76_01120 [QNL99944.1]
  H9Q76_03190 [QNM00309.1]
  H9Q76_00940 [QNL99908.1]
  H9Q76_01055 [QNL99931.1]
  H9Q76_02395 [QNM00170.1]
  H9Q76_03185 [QNM00308.1]
  H9Q76_13350 [QNL99672.1]
  H9Q76_03305 [QNM00330.1]
  H9Q76_00945 [QNL99909.1]
  H9Q76_13185 [QNL99641.1]
  H9Q76_02910 [QNM00257.1]
  H9Q76_01240 [QNL99967.1]
  H9Q76_13355 [QNL99673.1]
  H9Q76_03180 [QNM00307.1]
  H9Q76_00960 [QNL99912.1]
  H9Q76_02410 [QNM00173.1]
GT2+GT2
  H9Q76_13420 [QNL99686.1]
GT4
  H9Q76_03175 [QNM00306.1]
  H9Q76_02415 [QNM00174.1]
  H9Q76_01060 [QNL99932.1]
GT5
  H9Q76_08880 (GlgA) [QNL98860.1]
GT28
  H9Q76_00075 [QNL99748.1]
GT35
  H9Q76_00585 [QNM00990.1]
  H9Q76_10985 (GlgP) [QNL99244.1]
GT51
  H9Q76_04885 [QNM00623.1]
GT101
  H9Q76_00995 [QNL99919.1]
GT111
  H9Q76_00980 [QNL99916.1]
  H9Q76_01045 [QNL99929.1]
GT113
  H9Q76_01070 [QNL99934.1]
GT119
  H9Q76_08995 [QNL98883.1]
  H9Q76_06735 [QNM00963.1]
  H9Q76_06900 [QNL98497.1]
GT125
  H9Q76_01075 [QNL99935.1]
CE4
  H9Q76_10530 [QNL99161.1]
  H9Q76_00060 [QNM00987.1]
CBM2+GH5
  H9Q76_05765 [QNM00780.1]
CBM4+GH16+CBM4+CBM4+CBM4
  H9Q76_09430 [QNL98962.1]
CBM4+GH9
  H9Q76_13335 [QNL99669.1]
CBM34+GH13
  H9Q76_12540 [QNL99521.1]
CBM48+GH13
  H9Q76_11565 (GlgB) [QNL99342.1]
CBM50
  H9Q76_06795 [QNM00973.1]
  H9Q76_00245 [QNL99781.1]
  H9Q76_02500 [QNM00187.1]
CBM50+CBM50
  H9Q76_07575 [QNL98618.1]
CBMnc+GH13
  H9Q76_05625 (GlgB) [QNM00753.1]